Organism: Physcomitrium patens
Source: MapMan bin assignment (MapMan 3, cosmoss V1.6)

Genes assigned to this bin (137):
Pp1s101_187V6.1, Pp1s101_33V6.1, Pp1s106_174V6.1, Pp1s109_234V6.1, Pp1s114_55V6.1, Pp1s115_6V6.1, Pp1s115_82V6.1, Pp1s116_54V6.1, Pp1s129_202V6.1, Pp1s129_202V6.2, Pp1s12_207V6.1, Pp1s12_77V6.1, Pp1s130_217V6.1, Pp1s131_74V6.1, Pp1s133_13V6.1, Pp1s138_33V6.1, Pp1s13_419V6.1, Pp1s146_15V6.1, Pp1s146_15V6.2, Pp1s146_35V6.1, Pp1s147_100V6.1, Pp1s152_13V6.1, Pp1s152_13V6.2, Pp1s155_107V6.1, Pp1s155_107V6.2,
Pp1s156_110V6.1, Pp1s157_54V6.1, Pp1s15_163V6.1, Pp1s181_105V6.1, Pp1s197_115V6.1, Pp1s197_119V6.1, Pp1s197_22V6.1, Pp1s197_22V6.2, Pp1s197_22V6.3, Pp1s197_22V6.4, Pp1s19_182V6.1, Pp1s19_182V6.2, Pp1s19_182V6.3, Pp1s19_358V6.1, Pp1s1_320V6.1, Pp1s213_38V6.1, Pp1s213_87V6.1, Pp1s214_35V6.1, Pp1s217_30V6.1, Pp1s218_133V6.1, Pp1s221_8V6.1, Pp1s234_64V6.1, Pp1s234_64V6.2, Pp1s234_64V6.3, Pp1s243_67V6.1,
Pp1s243_67V6.2, Pp1s245_16V6.1, Pp1s245_17V6.1, Pp1s257_89V6.1, Pp1s257_89V6.2, Pp1s260_14V6.1, Pp1s261_3V6.1, Pp1s274_86V6.1, Pp1s28_133V6.1, Pp1s28_26V6.1, Pp1s28_26V6.2, Pp1s296_11V6.1, Pp1s296_11V6.2, Pp1s29_307V6.1, Pp1s2_219V6.1, Pp1s2_300V6.1, Pp1s2_595V6.1, Pp1s311_58V6.1, Pp1s313_74V6.1, Pp1s31_343V6.1, Pp1s335_59V6.1, Pp1s335_59V6.2, Pp1s336_26V6.1, Pp1s336_26V6.2, Pp1s340_7V6.1,
Pp1s34_11V6.1, Pp1s34_446V6.1, Pp1s35_180V6.1, Pp1s36_183V6.1, Pp1s39_347V6.1, Pp1s39_347V6.2, Pp1s3_23V6.1, Pp1s3_459V6.1, Pp1s3_553V6.1, Pp1s414_22V6.1, Pp1s44_155V6.1, Pp1s44_156V6.1, Pp1s44_302V6.1, Pp1s465_14V6.1, Pp1s46_324V6.1, Pp1s47_46V6.1, Pp1s47_46V6.2, Pp1s47_46V6.3, Pp1s48_71V6.1, Pp1s49_256V6.1, Pp1s4_277V6.1, Pp1s4_331V6.1, Pp1s506_5V6.1, Pp1s50_46V6.1, Pp1s51_233V6.1,
Pp1s51_83V6.1, Pp1s53_157V6.1, Pp1s53_33V6.1, Pp1s54_196V6.1, Pp1s54_196V6.2, Pp1s58_256V6.1, Pp1s58_47V6.1, Pp1s61_202V6.1, Pp1s65_153V6.1, Pp1s65_295V6.1, Pp1s66_117V6.1, Pp1s68_24V6.1, Pp1s68_29V6.1, Pp1s69_9V6.1, Pp1s6_196V6.1, Pp1s70_168V6.1, Pp1s70_168V6.2, Pp1s72_57V6.1, Pp1s72_57V6.2, Pp1s72_57V6.3, Pp1s72_57V6.4, Pp1s72_57V6.5, Pp1s72_57V6.6, Pp1s72_57V6.7, Pp1s79_171V6.1,
Pp1s79_69V6.1, Pp1s7_267V6.1, Pp1s7_290V6.1, Pp1s82_108V6.1, Pp1s83_145V6.1, Pp1s86_232V6.1, Pp1s8_195V6.1, Pp1s91_182V6.1, Pp1s97_154V6.1, Pp1s99_139V6.1, Pp1s99_139V6.2, Pp1s9_363V6.1

MapMan bin: protein > degradation > ubiquitin > proteasom
Identifier: 29.5.11.20
Parent bin: protein > degradation > ubiquitin
